Organism: Paludibacter propionicigenes WB4. Proteins placed by automatic annotation (unreviewed entries).

Sub-pathway: L-tryptophan from chorismate
Step 2 of 5: anthranilate phosphoribosyltransferase (EC 2.4.2.18). Genes: trpD (Palpr_2893, E4T8H8)
  N-(5-phospho-beta-D-ribosyl)anthranilate + diphosphate = 5-phospho-alpha-D-ribose 1-diphosphate + anthranilate [RHEA:11768]
Step 3 of 5: phosphoribosylanthranilate isomerase (EC 5.3.1.24). Genes: trpF (Palpr_2895, E4T8I0)
  N-(5-phospho-beta-D-ribosyl)anthranilate = 1-(2-carboxyphenylamino)-1-deoxy-D-ribulose 5-phosphate [RHEA:21540]
Step 4 of 5: indole-3-glycerol-phosphate synthase (EC 4.1.1.48). Genes: trpC (Palpr_2894, E4T8H9)
  1-(2-carboxyphenylamino)-1-deoxy-D-ribulose 5-phosphate + H(+) = (1S,2R)-1-C-(indol-3-yl)glycerol 3-phosphate + CO2 + H2O [RHEA:23476]
Step 5 of 5: tryptophan synthase (EC 4.2.1.20). Genes: trpB (Palpr_0681, E4T293), trpB (Palpr_2890, E4T8H5), trpA (Palpr_2896, E4T8I1)
  (1S,2R)-1-C-(indol-3-yl)glycerol 3-phosphate + L-serine = D-glyceraldehyde 3-phosphate + L-tryptophan + H2O [RHEA:10532]

Pathway: L-tryptophan biosynthesis (amino-acid biosynthesis) in Paludibacter propionicigenes WB4.
